A KEGG organism pathway
Organism: Methylobacter sp. S3L5C (Prokaryotes > Bacteria > other Gammaproteobacteria > Methylobacter)
The steps and any description are KEGG's general ones. This genome's genes are matched to them by orthology.

Reactions:
- di-trans,poly-cis-Undecaprenyl diphosphate => di-trans,poly-cis-Undecaprenyl phosphate. di-trans,poly-cis-Undecaprenyl diphosphate + H2O <=> di-trans,poly-cis-Undecaprenyl phosphate + Orthophosphate (R05627, EC 3.6.1.27). Catalysed by undecaprenyl-diphosphatase: KKZ03_05630; undecaprenyl-diphosphatase: KKZ03_04225.
- UDP-N-acetyl-D-glucosamine + di-trans,poly-cis-Undecaprenyl phosphate => N-Acetyl-alpha-D-glucosaminyl-diphospho-ditrans,octacis-undecaprenol. UDP-N-acetyl-D-glucosamine + di-trans,poly-cis-Undecaprenyl phosphate <=> N-Acetyl-alpha-D-glucosaminyl-diphospho-ditrans,octacis-undecaprenol + UMP (R12859, EC 2.7.8.33). Catalysed by UDP-GlcNAc:undecaprenyl-phosphate/decaprenyl-phosphate GlcNAc-1-phosphate transferase: KKZ03_19030.
- N-Acetyl-alpha-D-glucosaminyl-diphospho-ditrans,octacis-undecaprenol + UDP-N-acetyl-D-mannosamine => N-Acetyl-beta-D-mannosaminyl-(1->4)-N-acetyl-alpha-D-glucosaminyl-diphospho-ditrans,octacis-undecaprenol. UDP-N-acetyl-D-mannosamine + N-Acetyl-alpha-D-glucosaminyl-diphospho-ditrans,octacis-undecaprenol <=> N-Acetyl-beta-D-mannosaminyl-(1->4)-N-acetyl-alpha-D-glucosaminyl-diphospho-ditrans,octacis-undecaprenol + UDP (R06129, EC 2.4.1.187). Catalysed by N-acetylglucosaminyldiphosphoundecaprenol N-acetyl-beta-D-mannosaminyltransferase: KKZ03_20605.
- UDP-N-acetyl-alpha-D-glucosamine => UDP-2-acetamido-4-dehydro-2,6-dideoxyglucose. UDP-N-acetyl-alpha-D-glucosamine <=> UDP-2-acetamido-4-dehydro-2,6-dideoxyglucose + H2O (R10266, EC 4.2.1.135). Catalysed by UDP-N-acetylglucosamine 4,6-dehydratase: KKZ03_06335.

This pathway is Teichoic acid biosynthesis - Methylobacter sp. S3L5C.
KEGG pathway mesl00552
Class: Metabolism > Glycan biosynthesis and metabolism
